Glyoxylate and dicarboxylate metabolism in Actinoplanes derwentensis DSM 43941
Subsystem of EMBL GEMs Actinoplanes derwentensis DSM 43941, a genome-scale metabolic model of Actinoplanes derwentensis DSM 43941. It holds 3 reactions and 7 genes.
The model file names no subsystems; reactions are grouped by the subsystem or pathway that their identifiers have in BiGG, VMH, KEGG or MetaCyc, so a group may be only a fragment of its pathway.

reaction | equation | compartment | EC | gene rule | PMID
Glycolate oxidase | Glycolate + O2 -> Glyoxylate + Hydrogen peroxide | cytosol | 1.1.3.15 | WP_092544698.1 or WP_092556637.1 or (WP_092545727.1 and WP_092545728.1 and WP_092545729.1) | -
Glyoxylate oxidase | Glyoxylate + H2O + NAD+ -> 2 H+ + NADH + Oxalate | cytosol | - | WP_092545462.1 or WP_092548124.1 | -
Serine-glyoxilate aminotransferase | Glyoxylate + L-Serine <-> Glycine + Hydroxypyruvate | cytosol | 2.6.1.45 | - | -